Pathway: Carbapenem biosynthesis - Rugositalea oryzae
KEGG pathway rhz00332
Organism: Rugositalea oryzae (Prokaryotes > Bacteria > Alphaproteobacteria > Rugositalea)
Projected from a reference pathway through KEGG orthologs, so not all of it need apply to this organism.
Class: Metabolism > Biosynthesis of other secondary metabolites

## Reactions
- L-Glutamate => L-Glutamyl 5-phosphate. ATP + L-Glutamate <=> ADP + L-Glutamyl 5-phosphate (R00239, EC 2.7.2.11). Catalysed by glutamate 5-kinase: RHPLAN_05550.
- L-Glutamyl 5-phosphate => L-Glutamate 5-semialdehyde. L-Glutamate 5-semialdehyde + Orthophosphate + NADP+ <=> L-Glutamyl 5-phosphate + NADPH + H+ (R03313, EC 1.2.1.41). Catalysed by glutamate-5-semialdehyde dehydrogenase: RHPLAN_05380.
